Solute transport > channels > mechanosensitive ion channel (MSL)
Oryza sativa Kitaake, MapMan bin assignment (PLAZA 5.0)

Identifier: 24.3.5
Parent bin: Solute transport > channels

Genes assigned to this bin (6):
OsKitaake06g073300, OsKitaake03g225200, OsKitaake02g280700, OsKitaake04g224400, OsKitaake02g287700, OsKitaake04g235200
